Pathway: Biosynthesis of various antibiotics - Chitinophaga pollutisoli
KEGG pathway cpol00998
Organism: Chitinophaga pollutisoli (Prokaryotes > Bacteria > Bacteroidota > Chitinophaga)
Derived from the reference map by orthology, which does not show that the pathway is active here.
Only part of this genome's gene assignments is listed here.
Class: Metabolism > Biosynthesis of other secondary metabolites

[Reactions]
* Anthraniloyl-CoA => 2-Methylquinolin-4-ol. Anthraniloyl-CoA + 2 Malonyl-CoA <=> 2-Methylquinolin-4-ol + 3 CO2 + 3 CoA (R12049, EC 2.3.1.-). Catalysed by acyl carrier protein: WJU16_19395.
